Oxidative phosphorylation in Phalacrocorax carbo

Class: Energy metabolism. Proteins placed by automatic annotation (unreviewed entries).

Member: cytochrome-c oxidase (EC 7.1.1.9). Genes: COI (A1E2N6)
  4 Fe(II)-[cytochrome c] + O2 + 8 H(+)(in) = 4 Fe(III)-[cytochrome c] + 2 H2O + 4 H(+)(out) [RHEA:11436]
Other members. Genes: N336_05260 (A0A093QQT3), N336_02016 (A0A093R216), N336_09890 (A0A093R2I0)
